Pathway: Histidine metabolism - Kibdelosporangium phytohabitans
KEGG pathway kphy00340
Organism: Kibdelosporangium phytohabitans (Prokaryotes > Bacteria > Actinomycetota > Kibdelosporangium)
Genes are placed on KEGG's reference pathway by orthology. The organism may not use every step.
Class: Metabolism > Amino acid metabolism

Histidine biosynthesis, PRPP => histidine (module M00026, complete in this genome)
(1) 5-Phospho-alpha-D-ribose 1-diphosphate <=> 1-(5-Phospho-D-ribosyl)-ATP. 1-(5-Phospho-D-ribosyl)-ATP + Diphosphate <=> ATP + 5-Phospho-alpha-D-ribose 1-diphosphate (R01071, EC 2.4.2.17). Catalysed by ATP phosphoribosyltransferase: AOZ06_20330.
(2) 1-(5-Phospho-D-ribosyl)-ATP => Phosphoribosyl-AMP. 1-(5-Phospho-D-ribosyl)-ATP + H2O <=> Phosphoribosyl-AMP + Diphosphate (R04035, EC 3.6.1.31). Catalysed by phosphoribosyl-ATP pyrophosphohydrolase: hisE (AOZ06_20325).
(3) Phosphoribosyl-AMP => 5-(5-Phospho-D-ribosylaminoformimino)-1-(5-phosphoribosyl)-imidazole-4-carboxamide. Phosphoribosyl-AMP + H2O <=> 5-(5-Phospho-D-ribosylaminoformimino)-1-(5-phosphoribosyl)-imidazole-4-carboxamide (R04037, EC 3.5.4.19). Catalysed by phosphoribosyl-AMP cyclohydrolase: AOZ06_43370.
(4) 5-(5-Phospho-D-ribosylaminoformimino)-1-(5-phosphoribosyl)-imidazole-4-carboxamide <=> N-(5'-Phospho-D-1'-ribulosylformimino)-5-amino-1-(5''-phospho-D-ribosyl)-4-imidazolecarboxamide (R04640, EC 5.3.1.16). Catalysed by phosphoribosyl isomerase A: AOZ06_43415.
(5) N-(5'-Phospho-D-1'-ribulosylformimino)-5-amino-1-(5''-phospho-D-ribosyl)-4-imidazolecarboxamide => D-erythro-1-(Imidazol-4-yl)glycerol 3-phosphate. N-(5'-Phospho-D-1'-ribulosylformimino)-5-amino-1-(5''-phospho-D-ribosyl)-4-imidazolecarboxamide + L-Glutamine <=> D-erythro-1-(Imidazol-4-yl)glycerol 3-phosphate + 1-(5'-Phosphoribosyl)-5-amino-4-imidazolecarboxamide + L-Glutamate (R04558, EC 4.3.2.10). Catalysed by imidazole glycerol-phosphate synthase subunit HisF: AOZ06_43380; imidazole glycerol-phosphate synthase subunit HisH: AOZ06_43425.
(6) D-erythro-1-(Imidazol-4-yl)glycerol 3-phosphate => 3-(Imidazol-4-yl)-2-oxopropyl phosphate. D-erythro-1-(Imidazol-4-yl)glycerol 3-phosphate <=> 3-(Imidazol-4-yl)-2-oxopropyl phosphate + H2O (R03457, EC 4.2.1.19). Catalysed by imidazoleglycerol-phosphate dehydratase: AOZ06_43440.
(7) 3-(Imidazol-4-yl)-2-oxopropyl phosphate <=> L-Histidinol phosphate. L-Histidinol phosphate + 2-Oxoglutarate <=> 3-(Imidazol-4-yl)-2-oxopropyl phosphate + L-Glutamate (R03243, EC 2.6.1.9). Catalysed by histidinol-phosphate aminotransferase: AOZ06_01115, AOZ06_07365, AOZ06_39930, AOZ06_43445.
(8) L-Histidinol phosphate => L-Histidinol. L-Histidinol phosphate + H2O <=> L-Histidinol + Orthophosphate (R03013, EC 3.1.3.15). Catalysed by histidinol-phosphatase: AOZ06_48320.
(9) L-Histidinol => L-Histidinal. L-Histidinol + NAD+ <=> L-Histidinal + NADH + H+ (R03012, EC 1.1.1.23). Catalysed by histidinol dehydrogenase: AOZ06_43450.
(10) L-Histidinal => L-Histidine. L-Histidinal + H2O + NAD+ <=> L-Histidine + NADH + H+ (R01163, EC 1.1.1.23). Catalysed by histidinol dehydrogenase: AOZ06_43450.

Ergothioneine biosynthesis, bacteria, histidine => ergothioneine (module M01062, partly present)
(1) L-Glutamate + L-Cysteine => gamma-L-Glutamyl-L-cysteine. ATP + L-Glutamate + L-Cysteine <=> ADP + Orthophosphate + gamma-L-Glutamyl-L-cysteine (R00894, EC 6.3.2.2). Catalysed by glutamate---cysteine ligase: AOZ06_20015.
(2) New starting compound: L-Histidine => Hercynine. L-Histidine + 3 S-Adenosyl-L-methionine + H+ <=> Hercynine + 3 S-Adenosyl-L-homocysteine (R01169, EC 2.1.1.44). Catalysed by L-histidine Nalpha-methyltransferase: AOZ06_20030.
(3) gamma-L-Glutamyl-L-cysteine + Hercynine => gamma-L-Glutamyl-S-(hercyn-2-yl)-L-cysteine S-oxide. Hercynine + gamma-L-Glutamyl-L-cysteine + Oxygen <=> gamma-L-Glutamyl-S-(hercyn-2-yl)-L-cysteine S-oxide + H2O (R11013, EC 1.14.99.50). Catalysed by gamma-glutamyl hercynylcysteine S-oxide synthase: AOZ06_20020.
(4) gamma-L-Glutamyl-S-(hercyn-2-yl)-L-cysteine S-oxide => S-(Hercyn-2-yl)-L-cysteine S-oxide. gamma-L-Glutamyl-S-(hercyn-2-yl)-L-cysteine S-oxide + H2O <=> S-(Hercyn-2-yl)-L-cysteine S-oxide + L-Glutamate (R11021, EC 3.5.1.118). Catalysed by gamma-glutamyl hercynylcysteine S-oxide hydrolase: AOZ06_20025.
(5) S-(Hercyn-2-yl)-L-cysteine S-oxide => Ergothioneine. Reaction R11023. No gene is listed for this step.

Histidine degradation, histidine => N-formiminoglutamate => glutamate (module M00045, partly present)
(1) L-Histidine => Urocanate. L-Histidine <=> Urocanate + Ammonia (R01168, EC 4.3.1.3). Catalysed by histidine ammonia-lyase: AOZ06_23355, AOZ06_41550, AOZ06_43280, AOZ06_47785.
(2) Urocanate => 4-Imidazolone-5-propanoate. 4-Imidazolone-5-propanoate <=> Urocanate + H2O (R02914, EC 4.2.1.49). Catalysed by urocanate hydratase: AOZ06_47780.
(3) 4-Imidazolone-5-propanoate => N-Formimino-L-glutamate. 4-Imidazolone-5-propanoate + H2O <=> N-Formimino-L-glutamate (R02288, EC 3.5.2.7). Catalysed by imidazolonepropionase: AOZ06_47765.
(4) N-Formimino-L-glutamate => N-Formyl-L-glutamate. Reaction R02286. No gene is listed for this step.
(5) N-Formyl-L-glutamate => L-Glutamate. Reaction R00525. No gene is listed for this step.

Further reactions
Imidazole-4-acetaldehyde => Imidazole-4-acetate. Imidazole-4-acetaldehyde + NAD+ + H2O <=> Imidazole-4-acetate + NADH + H+ (R04065, EC 1.2.1.3). Catalysed by aldehyde dehydrogenase (NAD+): AOZ06_11325, AOZ06_48655.

Compounds on the reference map, across all species
L-Glutamate; 2-Oxoglutarate; L-Aspartate; 5-Phospho-alpha-D-ribose 1-diphosphate; L-Histidine; Carnosine; Histamine; N-Formimino-L-glutamate; Urocanate; L-Histidinol; N-Formyl-L-aspartate; N-Formyl-L-glutamate; L-Histidinol phosphate; N(pi)-Methyl-L-histidine; beta-Alanyl-N(pi)-methyl-L-histidine; 3-(Imidazol-4-yl)-2-oxopropyl phosphate; L-Histidinal; 1-(5-Phospho-D-ribosyl)-ATP; Phosphoribosyl-AMP; Imidazole-4-acetate; Imidazol-5-yl-pyruvate; N-Formimino-L-aspartate; 4-Imidazolone-5-propanoate; 1-(5-Phosphoribosyl)imidazole-4-acetate; D-erythro-1-(Imidazol-4-yl)glycerol 3-phosphate; 1-(5'-Phosphoribosyl)-5-amino-4-imidazolecarboxamide; 5-(5-Phospho-D-ribosylaminoformimino)-1-(5-phosphoribosyl)-imidazole-4-carboxamide; N-(5'-Phospho-D-1'-ribulosylformimino)-5-amino-1-(5''-phospho-D-ribosyl)-4-imidazolecarboxamide; N-Methylhistamine; Imidazole-4-acetaldehyde; (1-Ribosylimidazole)-4-acetate; 4-Imidazolone-5-acetate; 4-(beta-Acetylaminoethyl)imidazole; Hydantoin-5-propionate; Imidazole lactate; Ergothioneine; Thiourocanic acid; 4-Oxoglutaramate; Hercynine; Methylimidazole acetaldehyde; Methylimidazoleacetic acid; N-Carbamyl-L-glutamate; Isoglutamine; Formylisoglutamine; Dihydrourocanate; S-(Hercyn-2-yl)-L-cysteine S-oxide; gamma-L-Glutamyl-S-(hercyn-2-yl)-L-cysteine S-oxide

Modules complete in this genome
Histidine biosynthesis, PRPP => histidine (M00026)

Related pathways
Pentose phosphate pathway; Purine metabolism; Alanine, aspartate and glutamate metabolism
